FAD biosynthesis in Azospirillum thermophilum

Class: Cofactor biosynthesis. Proteins placed by automatic annotation (unreviewed entries).

Sub-pathway: FAD from FMN
Step 1 of 1: FAD synthase (EC 2.7.7.2); riboflavin kinase (EC 2.7.1.26). Genes: DEW08_09535 (A0A2S2CPS2)
  FMN + ATP + H(+) = FAD + diphosphate [RHEA:17237]
  riboflavin + ATP = FMN + ADP + H(+) [RHEA:14357]
